A KEGG organism pathway
Organism: Sphingobacterium multivorum (Prokaryotes > Bacteria > Bacteroidota > Sphingobacterium)
Derived from the reference map by orthology, which does not show that the pathway is active here.

## Reaction sequence 1 (genes listed for only part of it)
1) GTP => Formamidopyrimidine nucleoside triphosphate. GTP + H2O <=> Formamidopyrimidine nucleoside triphosphate (R00428, EC 3.5.4.16). Catalysed by GTP cyclohydrolase IA: folE (I6J00_10555), folE (I6J00_16780).
2) Formamidopyrimidine nucleoside triphosphate => 2,5-Diaminopyrimidine nucleoside triphosphate. Formamidopyrimidine nucleoside triphosphate + H2O <=> 2,5-Diaminopyrimidine nucleoside triphosphate + Formate (R05046, EC 3.5.4.16). Catalysed by GTP cyclohydrolase IA: folE.
3) 2,5-Diaminopyrimidine nucleoside triphosphate <=> 2,5-Diamino-6-(5'-triphosphoryl-3',4'-trihydroxy-2'-oxopentyl)-amino-4-oxopyrimidine (R05048, EC 3.5.4.16). Catalysed by GTP cyclohydrolase IA: folE.
4) 2,5-Diamino-6-(5'-triphosphoryl-3',4'-trihydroxy-2'-oxopentyl)-amino-4-oxopyrimidine => 7,8-Dihydroneopterin 3'-triphosphate. 7,8-Dihydroneopterin 3'-triphosphate + H2O <=> 2,5-Diamino-6-(5'-triphosphoryl-3',4'-trihydroxy-2'-oxopentyl)-amino-4-oxopyrimidine (R04639, EC 3.5.4.16). Catalysed by GTP cyclohydrolase IA: folE.
5) 7,8-Dihydroneopterin 3'-triphosphate => Dihydroneopterin phosphate. Reaction R04638. No gene is listed for this step.
6) Dihydroneopterin phosphate => 7,8-Dihydroneopterin. Reaction R04621. No gene is listed for this step.
Alternative to steps 5-6: 7,8-Dihydroneopterin 3'-triphosphate => 7,8-Dihydroneopterin. 7,8-Dihydroneopterin 3'-triphosphate + 3 H2O <=> 7,8-Dihydroneopterin + 3 Orthophosphate (R04620, EC 3.1.3.1). Catalysed by alkaline phosphatase: I6J00_04365, I6J00_20380.
7) 7,8-Dihydroneopterin => 6-(Hydroxymethyl)-7,8-dihydropterin. 7,8-Dihydroneopterin <=> Glycolaldehyde + 6-(Hydroxymethyl)-7,8-dihydropterin (R03504, EC 4.1.2.25). Catalysed by 7,8-dihydroneopterin aldolase/epimerase/oxygenase: I6J00_12565.
8) 6-(Hydroxymethyl)-7,8-dihydropterin => 6-Hydroxymethyl-7,8-dihydropterin diphosphate. ATP + 6-(Hydroxymethyl)-7,8-dihydropterin <=> AMP + 6-Hydroxymethyl-7,8-dihydropterin diphosphate (R03503, EC 2.7.6.3). Catalysed by 2-amino-4-hydroxy-6-hydroxymethyldihydropteridine diphosphokinase: folK (I6J00_25145).
9) From the product of step 7: 6-(Hydroxymethyl)-7,8-dihydropterin => Dihydropteroate. 6-(Hydroxymethyl)-7,8-dihydropterin + 4-Aminobenzoate <=> Dihydropteroate + H2O (R03066, EC 2.5.1.15). Catalysed by dihydropteroate synthase: folP (I6J00_18525).
10) From the product of step 8: 6-Hydroxymethyl-7,8-dihydropterin diphosphate => Dihydropteroate. 6-Hydroxymethyl-7,8-dihydropterin diphosphate + 4-Aminobenzoate <=> Diphosphate + Dihydropteroate (R03067, EC 2.5.1.15). Catalysed by dihydropteroate synthase: folP.
11) Dihydropteroate => Dihydrofolate. ATP + Dihydropteroate + L-Glutamate <=> ADP + Orthophosphate + Dihydrofolate (R02237, EC 6.3.2.12, 6.3.2.17). Catalysed by dihydrofolate synthase / folylpolyglutamate synthase: I6J00_13505.
12) Dihydrofolate <=> Tetrahydrofolate. Tetrahydrofolate + NAD+ <=> Dihydrofolate + NADH + H+ (R00936, EC 1.5.1.3). Catalysed by dihydrofolate reductase: I6J00_06315, I6J00_22395. Alternatively: Tetrahydrofolate + NADP+ <=> Dihydrofolate + NADPH + H+ (R00939, EC 1.5.1.3). Catalysed by dihydrofolate reductase: I6J00_06315, I6J00_22395.

## Reaction sequence 2 (genes listed for only part of it)
1) GTP => Formamidopyrimidine nucleoside triphosphate. Reaction R00428 (folE), as in step 1 of reaction sequence 1.
2) Formamidopyrimidine nucleoside triphosphate => 2,5-Diaminopyrimidine nucleoside triphosphate. Reaction R05046 (folE), as in step 2 of reaction sequence 1.
3) 2,5-Diaminopyrimidine nucleoside triphosphate => 2,5-Diamino-6-(5'-triphosphoryl-3',4'-trihydroxy-2'-oxopentyl)-amino-4-oxopyrimidine. Reaction R05048 (folE), as in step 3 of reaction sequence 1.
4) 2,5-Diamino-6-(5'-triphosphoryl-3',4'-trihydroxy-2'-oxopentyl)-amino-4-oxopyrimidine => 7,8-Dihydroneopterin 3'-triphosphate. Reaction R04639 (folE), as in step 4 of reaction sequence 1.
5) 7,8-Dihydroneopterin 3'-triphosphate => 6-Carboxy-5,6,7,8-tetrahydropterin. 7,8-Dihydroneopterin 3'-triphosphate + H2O <=> 6-Carboxy-5,6,7,8-tetrahydropterin + Acetaldehyde + Triphosphate (R09959, EC 4.1.2.50). Catalysed by 6-pyruvoyltetrahydropterin/6-carboxytetrahydropterin synthase: I6J00_16785.
6) 6-Carboxy-5,6,7,8-tetrahydropterin => 7-Carboxy-7-carbaguanine. 6-Carboxy-5,6,7,8-tetrahydropterin <=> 7-Carboxy-7-carbaguanine + Ammonia (R10002, EC 4.3.99.3). Catalysed by 7-carboxy-7-deazaguanine synthase: I6J00_07675.
7) 7-Carboxy-7-carbaguanine => 7-Cyano-7-carbaguanine. Reaction R09978. No gene is listed for this step.
8) 7-Cyano-7-carbaguanine => 7-Aminomethyl-7-carbaguanine. Reaction R07605. No gene is listed for this step.

## Further reactions
GTP => 2,5-Diamino-6-(5-phospho-D-ribosylamino)pyrimidin-4(3H)-one. GTP + 4 H2O <=> Formate + 2,5-Diamino-6-(5-phospho-D-ribosylamino)pyrimidin-4(3H)-one + 2 Orthophosphate (R00425, EC 3.5.4.25). Catalysed by 3,4-dihydroxy 2-butanone 4-phosphate synthase / GTP cyclohydrolase II: I6J00_13115.
7,8-Dihydroneopterin 3'-triphosphate => 6-Pyruvoyltetrahydropterin. 7,8-Dihydroneopterin 3'-triphosphate <=> 6-Pyruvoyltetrahydropterin + Triphosphate (R04286, EC 4.2.3.12). Catalysed by 6-pyruvoyltetrahydropterin/6-carboxytetrahydropterin synthase: I6J00_16785.
7,8-Dihydroneopterin => 7,8-Dihydroxanthopterin. 7,8-Dihydroneopterin + Oxygen <=> 7,8-Dihydroxanthopterin + Formate + Glycolaldehyde (R11037, EC 1.13.11.81). Catalysed by 7,8-dihydroneopterin aldolase/epimerase/oxygenase: I6J00_12565.
7,8-Dihydroneopterin <=> 7,8-Dihydromonapterin (R11073, EC 5.1.99.8). Catalysed by 7,8-dihydroneopterin aldolase/epimerase/oxygenase: I6J00_12565.
Dihydrofolate <=> Folate. Dihydrofolate + NAD+ <=> Folate + NADH + H+ (R02235, EC 1.5.1.3). Catalysed by dihydrofolate reductase: I6J00_06315, I6J00_22395.
Folate => Tetrahydrofolate. Tetrahydrofolate + 2 NAD+ <=> Folate + 2 NADH + 2 H+ (R00937, EC 1.5.1.3). Catalysed by dihydrofolate reductase: I6J00_06315, I6J00_22395.
Tetrahydrofolate <=> THF-L-glutamate. ATP + Tetrahydrofolate + L-Glutamate <=> ADP + Orthophosphate + THF-L-glutamate (R00942, EC 6.3.2.17). Catalysed by dihydrofolate synthase / folylpolyglutamate synthase: I6J00_13505.
Folate => Tetrahydrofolate. Tetrahydrofolate + 2 NADP+ <=> Folate + 2 NADPH + 2 H+ (R00940, EC 1.5.1.3). Catalysed by dihydrofolate reductase: I6J00_06315, I6J00_22395.
Dihydrofolate <=> Folate. Dihydrofolate + NADP+ <=> Folate + NADPH + H+ (R02236, EC 1.5.1.3). Catalysed by dihydrofolate reductase: I6J00_06315, I6J00_22395.
Tetrahydrobiopterin => 4a-Hydroxytetrahydrobiopterin. L-Phenylalanine + Tetrahydrobiopterin + Oxygen <=> L-Tyrosine + 4a-Hydroxytetrahydrobiopterin (R07211, EC 1.14.16.1). Catalysed by phenylalanine-4-hydroxylase: I6J00_25500.
7,8-Dihydrobiopterin => Tetrahydrobiopterin. Tetrahydrobiopterin + NADP+ <=> 7,8-Dihydrobiopterin + NADPH + H+ (R11765, EC 1.5.1.3). Catalysed by dihydrofolate reductase: I6J00_06315, I6J00_22395.
Chorismate => 4-Amino-4-deoxychorismate. Chorismate + L-Glutamine <=> 4-Amino-4-deoxychorismate + L-Glutamate (R01716, EC 2.6.1.85). Catalysed by para-aminobenzoate synthetase component I: I6J00_03560.
THF-polyglutamate <=> THF-polyglutamate. ATP + THF-polyglutamate(n) + L-Glutamate <=> ADP + Orthophosphate + THF-polyglutamate(n+1) (R04241, EC 6.3.2.17). Catalysed by dihydrofolate synthase / folylpolyglutamate synthase: I6J00_13505.

The pathway described above: Folate biosynthesis - Sphingobacterium multivorum
KEGG pathway smui00790
Class: Metabolism > Metabolism of cofactors and vitamins

## Modules complete in this genome
Tetrahydrofolate biosynthesis, GTP => THF (M00126)
